Malonyl-CoA biosynthesis in Helicobacter hepaticus ATCC 51449

Class: Lipid metabolism. Proteins placed by automatic annotation (unreviewed entries).

Sub-pathway: malonyl-CoA from acetyl-CoA
Step 1 of 1: biotin carboxylase (EC 6.3.4.14). Genes: HH_1849 (Q7VF30), accC (HH_0195, Q7VJP8)
  N(6)-biotinyl-L-lysyl-[protein] + hydrogencarbonate + ATP = N(6)-carboxybiotinyl-L-lysyl-[protein] + ADP + phosphate + H(+) [RHEA:13501]
Step 1 of 1: acetyl-CoA carboxytransferase (EC 2.1.3.15). Genes: accD (HH_1238, Q7VGT2)
  N(6)-carboxybiotinyl-L-lysyl-[protein] + acetyl-CoA = N(6)-biotinyl-L-lysyl-[protein] + malonyl-CoA [RHEA:54728]
